Pathway: Dioxin degradation - Acinetobacter lwoffii
KEGG pathway alw00621
Organism: Acinetobacter lwoffii (Prokaryotes > Bacteria > other Gammaproteobacteria > Acinetobacter)
Genes are placed on KEGG's reference pathway by orthology. The organism may not use every step.
Class: Metabolism > Xenobiotics biodegradation and metabolism

Dioxins and dioxin-like compounds, including PCDDs, PCDFs and PCBs, are persistent organic pollutants (POPs) that are resistant to environmental degradation. However, POPs can be degraded by certain microorganisms with acquisition of a novel set of enzymes, such as biphenyl degradation by Paraburkholderia xenovorans LB400 involving four novel enzymes encoded in operon-like structures. DDT, another POP, and carbazol are also known to be degraded in similar pathways.

## Reactions
* 2-Hydroxy-2,4-pentadienoate => 4-Hydroxy-2-oxopentanoate. 2-Hydroxy-2,4-pentadienoate + H2O <=> 4-Hydroxy-2-oxopentanoate (R02601, EC 4.2.1.80). Catalysed by 2-keto-4-pentenoate hydratase: FOB21_11700.
* 4-Hydroxy-2-oxopentanoate => Pyruvate + Acetaldehyde. Acetaldehyde + Pyruvate <=> 4-Hydroxy-2-oxopentanoate (R00750, EC 4.1.3.39). Catalysed by 4-hydroxy-2-oxovalerate/4-hydroxy-2-oxohexanoate aldolase: dmpG (FOB21_11710).
* Acetaldehyde => Acetyl-CoA. Acetaldehyde + CoA + NAD+ <=> Acetyl-CoA + NADH + H+ (R00228, EC 1.2.1.10). Catalysed by acetaldehyde/propanal dehydrogenase: FOB21_11705.
